RNA processing > organelle machinery > RNA modification
Amborella trichopoda, MapMan bin assignment (PLAZA 5.0)

Identifier: 16.11.3
Parent bin: RNA processing > organelle machinery
Child terms with annotated genes: RNA processing > organelle machinery > RNA modification > tRNA modification (2); RNA processing > organelle machinery > RNA modification > rRNA methylation (1); RNA processing > organelle machinery > RNA modification > C-to-U RNA editing (33); RNA processing > organelle machinery > RNA modification > A-to-I RNA editing (1)

RNA processing > organelle machinery > RNA modification > tRNA modification (2):
ATR0564G350, ATR0605G089

RNA processing > organelle machinery > RNA modification > rRNA methylation (1):
- ATR0626G384

RNA processing > organelle machinery > RNA modification > C-to-U RNA editing (33):
ATR1149G004, ATR0099G060, ATR0736G224, ATR0564G154, ATR0730G125, ATR0564G018, ATR0804G061, ATR0602G277, ATR0177G053, ATR0684G222, ATR0582G189, ATR0681G239, ATR0665G144, ATR0561G134, ATR1096G066, ATR0568G182, ATR0026G013, ATR1136G116, ATR0810G178, ATR0691G008, ATR0564G395, ATR1096G047, ATR0804G041, ATR1136G092, ATR0753G124,
ATR0178G031, ATR0706G175, ATR0582G312, ATR0564G450, ATR1096G149, ATR0561G266, ATR0684G046, ATR0068G066

RNA processing > organelle machinery > RNA modification > A-to-I RNA editing (1):
ATR0618G023
